A KEGG organism pathway
Organism: Vitis riparia (riverbank grape) (Eukaryotes > Plants > Eudicots > Grape family)
Derived from the reference map by orthology, which does not show that the pathway is active here.

[Genes]
117933588: dipeptidyl aminopeptidase 4 [K01278; EC 3.4.14.5]
117913442: vacuolar-sorting protein BRO1 [K12200]
117922201: ESCRT-related protein CHMP1B [K12197]
117912078: vacuolar protein sorting-associated protein 32 homolog 2 [K12194]
117921448: vacuolar protein sorting-associated protein 32 homolog 2-like [K12194]
117925625: vacuolar protein sorting-associated protein 32 homolog 2-like [K12194]
117918325: charged multivesicular body protein 7 isoform X1 [K15053]
117916042: protein SUPPRESSOR OF K(+) TRANSPORT GROWTH DEFECT 1 [K12196]
117928603: protein SUPPRESSOR OF K(+) TRANSPORT GROWTH DEFECT 1-like isoform X1 [K12196]
117928624: protein SUPPRESSOR OF K(+) TRANSPORT GROWTH DEFECT 1-like isoform X1 [K12196]
117914338: protein ELC-like [K12183]
117919147: protein ELC-like [K12183]
117919148: protein ELC-like [K12183]
117927471: protein ELC-like [K12183]
117932410: protein ELC-like [K12183]

This pathway is Virion - Hepatitis viruses - Vitis riparia (riverbank grape).
KEGG pathway vri03272
Class: Genetic Information Processing > Information processing in viruses
